AGORA2 Lachnospiraceae nov ERR2221263: Phenylalanine metabolism
Organism: Lachnospiraceae nov ERR2221263
10 reactions and 11 genes.
Reactions are grouped by the subsystem they have in other AGORA2 strains.

- D-Erythrose 4-phosphate + H2O + Phosphoenolpyruvate → 2-Dehydro-3-deoxy-D-arabino-heptonate 7-phosphate + phosphate in the cytoplasm. 3-deoxy-D-arabino-heptulosonate 7-phosphate synthetase (EC 4.1.2.15), encoded by unknown gene and ERR2221263.contigs.RAST.CDS.1530 and unknown gene.
- 2-Dehydro-3-deoxy-D-arabino-heptonate 7-phosphate → 3-Dehydroquinate + phosphate in the cytoplasm. 3-dehydroquinate synthase (EC 4.2.3.4), encoded by ERR2221263.contigs.RAST.CDS.1440.
- 3-Dehydroquinate → 3-Dehydroshikimate + H2O in the cytoplasm. 3-dehydroquinate dehydratase, irreversible (EC 4.2.1.10), no gene assigned.
- 3-Dehydroshikimate + H+ + NADPH ⇌ NADP+ + Shikimate in the cytoplasm. shikimate dehydrogenase (EC 1.1.1.25), encoded by ERR2221263.contigs.RAST.CDS.1654.
- ATP + Shikimate → ADP + H+ + Shikimate 5-phosphate in the cytoplasm. shikimate kinase (EC 2.7.1.71), encoded by ERR2221263.contigs.RAST.CDS.2530 or ERR2221263.contigs.RAST.CDS.1655.
- Phosphoenolpyruvate + Shikimate 5-phosphate ⇌ 5-O-(1-Carboxyvinyl)-3-phosphoshikimate + phosphate in the cytoplasm. 3-phosphoshikimate 1-carboxyvinyltransferase (EC 2.5.1.19), encoded by ERR2221263.contigs.RAST.CDS.763.
- 5-O-(1-Carboxyvinyl)-3-phosphoshikimate → chorismate + phosphate in the cytoplasm. chorismate synthase (EC 4.2.3.5), encoded by ERR2221263.contigs.RAST.CDS.520.
- L-Arogenate + Oxaloacetate ⇌ L-aspartate + Prephenate in the cytoplasm. L-arogenate:2-oxoglutarate aminotransferase (EC 2.6.1.57), encoded by ERR2221263.contigs.RAST.CDS.1856.
- H+ + Prephenate → CO2 + H2O + keto-phenylpyruvate in the cytoplasm. prephenate dehydratase (EC 4.2.1.51), encoded by ERR2221263.contigs.RAST.CDS.269.
- 2-Oxoglutarate + L-phenylalanine ⇌ L-glutamate + keto-phenylpyruvate in the cytoplasm. Phenylalanine Transaminase (EC 2.6.1.1, 2.6.1.42, 2.6.1.5, 2.6.1.57, 2.6.1.58, 2.6.1.9), encoded by ERR2221263.contigs.RAST.CDS.1856 or ((ERR2221263.contigs.RAST.CDS.1585 or ERR2221263.contigs.RAST.CDS.32) and unknown gene).

Genes: ERR2221263.contigs.RAST.CDS.520, ERR2221263.contigs.RAST.CDS.1530, ERR2221263.contigs.RAST.CDS.1440, ERR2221263.contigs.RAST.CDS.1856, ERR2221263.contigs.RAST.CDS.1585, ERR2221263.contigs.RAST.CDS.32, ERR2221263.contigs.RAST.CDS.269, ERR2221263.contigs.RAST.CDS.763, ERR2221263.contigs.RAST.CDS.1654, ERR2221263.contigs.RAST.CDS.2530, ERR2221263.contigs.RAST.CDS.1655